ADI1: predicted functional interactions
Reactome functional interaction network. Organism: Homo sapiens.

ADI1 has a predicted functional interaction (classifier score) with MRI1 (0.91).